Riboflavin/FAD biosynthesis in Candidatus Arthromitus SFB-mouse-Japan

Genome GCF_000270205.1 (Clostridia); 1 of 12 orthologous groups present.

- RibF1, FAD synthase (COG0196; EC 2.7.7.2): SFBM_RS03850 (WP_005806307.1, 307 aa)
Not found in this genome: ribA (COG0807), gch3 (COG2429), ArfB (COG1402), RibD1 (COG0117), RibD2 (COG1985), RibB (COG0108), RibE (COG0054), RibC (COG0307), RibCA (COG1731), RifK (COG1339), RibL (COG0615)
